Organism: Saonia flava. Proteins placed by automatic annotation (unreviewed entries).

Sub-pathway: CDP-diacylglycerol from sn-glycerol 3-phosphate
Step 3 of 3: phosphatidate cytidylyltransferase (EC 2.7.7.41). Genes: GGR42_001169 (A0A846QTZ7)
  a 1,2-diacyl-sn-glycero-3-phosphate + CTP + H(+) = a CDP-1,2-diacyl-sn-glycerol + diphosphate [RHEA:16229]

Pathway: CDP-diacylglycerol biosynthesis (phospholipid metabolism) in Saonia flava.
